Organism: Metallibacterium scheffleri. Proteins placed by automatic annotation (unreviewed entries).

Other members. Genes: efp (B1806_00600, A0A4S3KSR1)

Pathway: polypeptide chain elongation (protein biosynthesis) in Metallibacterium scheffleri.
